Organism: Urbifossiella limnaea ETA A1, genome GCF_007747215.1 (Planctomycetota); 3 of 3 orthologous groups of one pathway present.

- LipA, Lipoate synthase (COG0320; EC 2.8.1.8): ETAA1_RS23850 (WP_145242994.1, 301 aa)
  [[Fe-S] cluster scaffold protein carrying a second [4Fe-4S](2+) cluster] + N(6)-octanoyl-L-lysyl-[protein] + 2 oxidized [2Fe-2S]-[ferredoxin] + 2 S-adenosyl-L-methionine + 4 H(+) = [[Fe-S] cluster scaffold protein] + N(6)-[(R)-dihydrolipoyl]-L-lysyl-[protein] + 4 Fe(3+) + 2 hydrogen sulfide + 2 5'-deoxyadenosine + 2 L-methionine + 2 reduced [2Fe-2S]-[ferredoxin]
- LipB, Lipoate-protein ligase B (COG0321; EC 2.3.1.181): ETAA1_RS23845 (WP_202920368.1, 238 aa)
  octanoyl-[ACP] + L-lysyl-[protein] = N(6)-octanoyl-L-lysyl-[protein] + holo-[ACP] + H(+)
- LplA, Lipoate-protein ligase A (COG0095; EC 6.3.1.20): ETAA1_RS06130 (WP_145235267.1, 242 aa), ETAA1_RS20505 (WP_145241755.1, 239 aa)
  L-lysyl-[lipoyl-carrier protein] + (R)-lipoate + ATP = N(6)-[(R)-lipoyl]-L-lysyl-[lipoyl-carrier protein] + AMP + diphosphate + H(+)

Pathway or system: Lipoate biosynthesis.
